Galactose metabolism in Chloroflexus aggregans DSM 9485

Class: Carbohydrate metabolism. Proteins placed by automatic annotation (unreviewed entries).

Member: UDP-glucose--hexose-1-phosphate uridylyltransferase (EC 2.7.7.12). Genes: Cagg_0726 (B8G517)
  alpha-D-galactose 1-phosphate + UDP-alpha-D-glucose = alpha-D-glucose 1-phosphate + UDP-alpha-D-galactose [RHEA:13989]
Member: UDP-glucose 4-epimerase (EC 5.1.3.2). Genes: Cagg_0119 (B8GC97)
  UDP-alpha-D-glucose = UDP-alpha-D-galactose [RHEA:22168]
